Organism: Pseudomonas fildesensis. Proteins placed by automatic annotation (unreviewed entries).

Sub-pathway: UDP-N-acetyl-alpha-D-glucosamine from N-acetyl-alpha-D-glucosamine 1-phosphate
Step 1 of 1: UDP-N-acetylglucosamine diphosphorylase (EC 2.7.7.23); glucosamine-1-phosphate N-acetyltransferase (EC 2.3.1.157). Genes: glmU (ACR52_06155, A0A0J8G232)
  N-acetyl-alpha-D-glucosamine 1-phosphate + UTP + H(+) = UDP-N-acetyl-alpha-D-glucosamine + diphosphate [RHEA:13509]
  alpha-D-glucosamine 1-phosphate + acetyl-CoA = N-acetyl-alpha-D-glucosamine 1-phosphate + CoA + H(+) [RHEA:13725]

Pathway: UDP-N-acetyl-alpha-D-glucosamine biosynthesis (nucleotide-sugar biosynthesis) in Pseudomonas fildesensis.
